Organism: Setaria viridis
Source: MapMan bin assignment (PLAZA 5.0)

Genes assigned to this bin (3):
- LOC117846975 (S-adenosylmethionine synthase 1)
- LOC117855533 (S-adenosylmethionine synthase 3)
- LOC117857290 (S-adenosylmethionine synthase 1)

MapMan bin: Coenzyme metabolism > S-adenosyl methionine (SAM) cycle > S-adenosyl methionine synthetase
Identifier: 7.3.1
Parent bin: Coenzyme metabolism > S-adenosyl methionine (SAM) cycle
